L-ornithine biosynthesis I

Organism: Oryza meridionalis
Source: OmeridionalisCyc enzyme list, placed on PMN pathways by enzyme name (computationally predicted pathway/genome database)

Steps:
1. acetyl-CoA + L-glutamate => N-acetyl-L-glutamate + coenzyme A + H+ (EC 2.3.1.1; N-ACETYLTRANSFER-RXN)
   enzyme: N-acetylglutamate synthase, encoded by OMERI03G11820, OMERI07G16910, OMERI03G20130, OMERI03G25300
2. N-acetyl-L-glutamate + ATP => N-acetylglutamyl-phosphate + ADP (EC 2.7.2.8; ACETYLGLUTKIN-RXN)
   enzyme: acetylglutamate kinase, encoded by OMERI03G25610, OMERI02G25930
3. H+ + N-acetylglutamyl-phosphate + NADPH => N-acetyl-L-glutamate 5-semialdehyde + NADP+ + phosphate (EC 1.2.1.38; N-ACETYLGLUTPREDUCT-RXN)
   enzyme: N-acetylglutamylphosphate reductase, encoded by OMERI03G23580, OMERI03G25610, OMERI10G11030, OMERI10G11040
4. L-glutamate + N-acetyl-L-glutamate 5-semialdehyde <=> N-acetyl-L-ornithine + 2-oxoglutarate (EC 2.6.1.11; ACETYLORNTRANSAM-RXN)
   enzyme: N-acetylornithine aminotransferase, encoded by OMERI07G10590, OMERI05G02140
5. N-acetyl-L-ornithine + H2O => L-ornithine + acetate (EC 3.5.1.16; ACETYLORNDEACET-RXN)
   enzyme: acetylornithine deacetylase, encoded by OMERI03G01330

Genes (12): OMERI03G11820, OMERI07G16910, OMERI03G20130, OMERI03G25300, OMERI03G25610, OMERI02G25930, OMERI03G23580, OMERI10G11030, OMERI10G11040, OMERI07G10590, OMERI05G02140, OMERI03G01330

Identifier: GLUTORN-PWY
Pathway class: L-Ornithine Biosynthesis
Part of: L-arginine biosynthesis I (via L-ornithine)
Evidence in the reference record: experimental

Summary (from the reference record of this pathway):
The non-protein amino acid ornithine is an important precursor involved in the biosynthesis of several compounds including arginine and proline, and polyamines. In plants ornithine is believed to be synthesized from glutamate via acetylated intermediates [PMID 16122935]. Two alternative routes have been proposed, the liner pathway (depicted here), and the cyclic pathway (arginine biosynthesis II (acetyl cycle)). In the linear pathway, acetylornithine deacetylase (NAOD) is required for releasing ornithine from acetylornithine in the last step. NAOD activity has not been reported in plants however putative acetylornithine deacetlyase coding genes exist in plants [PMID 16122935].
